One subsystem of EMBL GEMs Eubacterium ruminantium ATCC 17233, a genome-scale metabolic model of Eubacterium ruminantium ATCC 17233: 5 reactions and 4 genes.
The model file names no subsystems; reactions are grouped by the subsystem or pathway that their identifiers have in BiGG, VMH, KEGG or MetaCyc, so a group may be only a fragment of its pathway.

- L-Malate + NAD+ → CO2 + NADH + Pyruvate in the cytosol. Malic enzyme (NAD) (EC 1.1.1.39), encoded by WP_078787417.1.
- L-Malate + NADP+ → CO2 + NADPH + Pyruvate in the cytosol. Malic enzyme (NADP) (EC 1.1.1.40), encoded by WP_078787417.1.
- H2O + Diphosphate → H+ + 2 Phosphate in the cytosol. Inorganic diphosphatase (EC 3.6.1.1), encoded by WP_078785747.1 or WP_078786235.1.
- H2O + Inorganic triphosphate → H+ + Phosphate + Diphosphate in the cytosol. Inorganic triphosphatase (EC 3.6.1.25), encoded by WP_078786235.1.
- ATP + Oxaloacetate → ADP + CO2 + Phosphoenolpyruvate in the cytosol. Phosphoenolpyruvate carboxykinase (EC 4.1.1.49), encoded by WP_078787886.1.

Subsystem: Anaplerotic Reactions